Amino acid metabolism > biosynthesis > shikimate family > tryptophan > tryptophan synthase heterodimer
Cardamine hirsuta, MapMan bin assignment (PLAZA 5.0)

Identifier: 4.1.5.3.5
Parent bin: Amino acid metabolism > biosynthesis > shikimate family > tryptophan
Child terms with annotated genes: Amino acid metabolism > biosynthesis > shikimate family > tryptophan > tryptophan synthase heterodimer > subunit alpha (2); Amino acid metabolism > biosynthesis > shikimate family > tryptophan > tryptophan synthase heterodimer > subunit beta (2)

Amino acid metabolism > biosynthesis > shikimate family > tryptophan > tryptophan synthase heterodimer > subunit alpha (2):
- CARHR164550
- CARHR250900

Amino acid metabolism > biosynthesis > shikimate family > tryptophan > tryptophan synthase heterodimer > subunit beta (2):
CARHR234720, CARHR268150
